Fatty acid biosynthesis in Capra hircus

Class: Lipid metabolism. Proteins placed by automatic annotation (unreviewed entries).

Member: 3-hydroxyacyl-[acyl-carrier-protein] dehydratase (EC 4.2.1.59); 3-oxoacyl-[acyl-carrier-protein] reductase (EC 1.1.1.100); beta-ketoacyl-[acyl-carrier-protein] synthase I (EC 2.3.1.41); [acyl-carrier-protein] S-malonyltransferase (EC 2.3.1.39); enoyl-[acyl-carrier-protein] reductase (NADPH, Re-specific) (EC 1.3.1.39); enoyl-[acyl-carrier-protein] reductase (EC 1.3.1.104); oleoyl-[acyl-carrier-protein] hydrolase (EC 3.1.2.14); [acyl-carrier-protein] S-acetyltransferase (EC 2.3.1.38). Genes: FASN (A0A452F4U3)
  a (3R)-hydroxyacyl-[ACP] = a (2E)-enoyl-[ACP] + H2O [RHEA:13097]
  (3R)-hydroxydecanoyl-[ACP] = (2E)-decenoyl-[ACP] + H2O [RHEA:41860]
  a (3R)-hydroxyacyl-[ACP] + NADP(+) = a 3-oxoacyl-[ACP] + NADPH + H(+) [RHEA:17397]
  a fatty acyl-[ACP] + malonyl-[ACP] + H(+) = a 3-oxoacyl-[ACP] + holo-[ACP] + CO2 [RHEA:22836]
  holo-[ACP] + malonyl-CoA = malonyl-[ACP] + CoA [RHEA:41792]
  decanoyl-[ACP] + malonyl-[ACP] + H(+) = 3-oxododecanoyl-[ACP] + holo-[ACP] + CO2 [RHEA:41868]
  dodecanoyl-[ACP] + malonyl-[ACP] + H(+) = 3-oxotetradecanoyl-[ACP] + holo-[ACP] + CO2 [RHEA:41884]
  tetradecanoyl-[ACP] + malonyl-[ACP] + H(+) = 3-oxohexadecanoyl-[ACP] + holo-[ACP] + CO2 [RHEA:41900]
  octanoyl-[ACP] + malonyl-[ACP] + H(+) = 3-oxodecanoyl-[ACP] + holo-[ACP] + CO2 [RHEA:41852]
  hexanoyl-[ACP] + malonyl-[ACP] + H(+) = 3-oxooctanoyl-[ACP] + holo-[ACP] + CO2 [RHEA:41836]
  butanoyl-[ACP] + malonyl-[ACP] + H(+) = 3-oxohexanoyl-[ACP] + holo-[ACP] + CO2 [RHEA:41820]
  a 2,3-saturated acyl-[ACP] + NADP(+) = a (2E)-enoyl-[ACP] + NADPH + H(+) [RHEA:22564]
  (3R)-hydroxyhexadecanoyl-[ACP] = (2E)-hexadecenoyl-[ACP] + H2O [RHEA:41908]
  3-oxohexanoyl-[ACP] + NADPH + H(+) = (3R)-hydroxyhexanoyl-[ACP] + NADP(+) [RHEA:41824]
  hexadecanoyl-[ACP] + malonyl-[ACP] + H(+) = 3-oxooctadecanoyl-[ACP] + holo-[ACP] + CO2 [RHEA:41916]
  3-oxohexadecanoyl-[ACP] + NADPH + H(+) = (3R)-hydroxyhexadecanoyl-[ACP] + NADP(+) [RHEA:41904]
  (3R)-hydroxybutanoyl-[ACP] = (2E)-butenoyl-[ACP] + H2O [RHEA:41808]
  (3R)-hydroxyhexanoyl-[ACP] = (2E)-hexenoyl-[ACP] + H2O [RHEA:41828]
  3-oxodecanoyl-[ACP] + NADPH + H(+) = (3R)-hydroxydecanoyl-[ACP] + NADP(+) [RHEA:41856]
  (3R)-hydroxytetradecanoyl-[ACP] = (2E)-tetradecenoyl-[ACP] + H2O [RHEA:41892]
  3-oxooctanoyl-[ACP] + NADPH + H(+) = (3R)-hydroxyoctanoyl-[ACP] + NADP(+) [RHEA:41840]
  (3R)-hydroxydodecanoyl-[ACP] = (2E)-dodecenoyl-[ACP] + H2O [RHEA:41876]
  (3R)-hydroxyoctanoyl-[ACP] = (2E)-octenoyl-[ACP] + H2O [RHEA:41844]
  (2E)-butenoyl-[ACP] + NADPH + H(+) = butanoyl-[ACP] + NADP(+) [RHEA:41812]
  3-oxobutanoyl-[ACP] + NADPH + H(+) = (3R)-hydroxybutanoyl-[ACP] + NADP(+) [RHEA:41804]
  tetradecanoyl-[ACP] + H2O = tetradecanoate + holo-[ACP] + H(+) [RHEA:30123]
  (2E)-hexenoyl-[ACP] + NADPH + H(+) = hexanoyl-[ACP] + NADP(+) [RHEA:41832]
  (2E)-hexadecenoyl-[ACP] + NADPH + H(+) = hexadecanoyl-[ACP] + NADP(+) [RHEA:41912]
  holo-[ACP] + acetyl-CoA = acetyl-[ACP] + CoA [RHEA:41788]
  hexadecanoyl-[ACP] + H2O = hexadecanoate + holo-[ACP] + H(+) [RHEA:41932]
  (2E)-octadecenoyl-[ACP] + NADPH + H(+) = octadecanoyl-[ACP] + NADP(+) [RHEA:41928]
  (2E)-octenoyl-[ACP] + NADPH + H(+) = octanoyl-[ACP] + NADP(+) [RHEA:41848]
  (3R)-hydroxyoctadecanoyl-[ACP] = (2E)-octadecenoyl-[ACP] + H2O [RHEA:41924]
  acetyl-[ACP] + malonyl-[ACP] + H(+) = 3-oxobutanoyl-[ACP] + holo-[ACP] + CO2 [RHEA:41800]
  3-oxotetradecanoyl-[ACP] + NADPH + H(+) = (3R)-hydroxytetradecanoyl-[ACP] + NADP(+) [RHEA:41888]
  (2E)-tetradecenoyl-[ACP] + NADPH + H(+) = tetradecanoyl-[ACP] + NADP(+) [RHEA:41896]
  (2E)-decenoyl-[ACP] + NADPH + H(+) = decanoyl-[ACP] + NADP(+) [RHEA:41864]
  (2E)-dodecenoyl-[ACP] + NADPH + H(+) = dodecanoyl-[ACP] + NADP(+) [RHEA:41880]
  3-oxooctadecanoyl-[ACP] + NADPH + H(+) = (3R)-hydroxyoctadecanoyl-[ACP] + NADP(+) [RHEA:41920]
  3-oxododecanoyl-[ACP] + NADPH + H(+) = (3R)-hydroxydodecanoyl-[ACP] + NADP(+) [RHEA:41872]
Member: 3-hydroxyacyl-[acyl-carrier-protein] dehydratase (EC 4.2.1.59); 3-oxoacyl-[acyl-carrier-protein] reductase (EC 1.1.1.100); beta-ketoacyl-[acyl-carrier-protein] synthase I (EC 2.3.1.41); [acyl-carrier-protein] S-malonyltransferase (EC 2.3.1.39); enoyl-[acyl-carrier-protein] reductase (NADPH, Re-specific) (EC 1.3.1.39); enoyl-[acyl-carrier-protein] reductase (EC 1.3.1.104); oleoyl-[acyl-carrier-protein] hydrolase (EC 3.1.2.14); [acyl-carrier-protein] S-acetyltransferase (EC 2.3.1.38). Genes: FASN (A0A452F5I4)
  a (3R)-hydroxyacyl-[ACP] = a (2E)-enoyl-[ACP] + H2O [RHEA:13097]
  (3R)-hydroxydecanoyl-[ACP] = (2E)-decenoyl-[ACP] + H2O [RHEA:41860]
  a (3R)-hydroxyacyl-[ACP] + NADP(+) = a 3-oxoacyl-[ACP] + NADPH + H(+) [RHEA:17397]
  a fatty acyl-[ACP] + malonyl-[ACP] + H(+) = a 3-oxoacyl-[ACP] + holo-[ACP] + CO2 [RHEA:22836]
  holo-[ACP] + malonyl-CoA = malonyl-[ACP] + CoA [RHEA:41792]
  dodecanoyl-[ACP] + malonyl-[ACP] + H(+) = 3-oxotetradecanoyl-[ACP] + holo-[ACP] + CO2 [RHEA:41884]
  octanoyl-[ACP] + malonyl-[ACP] + H(+) = 3-oxodecanoyl-[ACP] + holo-[ACP] + CO2 [RHEA:41852]
  hexanoyl-[ACP] + malonyl-[ACP] + H(+) = 3-oxooctanoyl-[ACP] + holo-[ACP] + CO2 [RHEA:41836]
  tetradecanoyl-[ACP] + malonyl-[ACP] + H(+) = 3-oxohexadecanoyl-[ACP] + holo-[ACP] + CO2 [RHEA:41900]
  decanoyl-[ACP] + malonyl-[ACP] + H(+) = 3-oxododecanoyl-[ACP] + holo-[ACP] + CO2 [RHEA:41868]
  butanoyl-[ACP] + malonyl-[ACP] + H(+) = 3-oxohexanoyl-[ACP] + holo-[ACP] + CO2 [RHEA:41820]
  a 2,3-saturated acyl-[ACP] + NADP(+) = a (2E)-enoyl-[ACP] + NADPH + H(+) [RHEA:22564]
  (3R)-hydroxyhexadecanoyl-[ACP] = (2E)-hexadecenoyl-[ACP] + H2O [RHEA:41908]
  (3R)-hydroxyoctanoyl-[ACP] = (2E)-octenoyl-[ACP] + H2O [RHEA:41844]
  3-oxohexadecanoyl-[ACP] + NADPH + H(+) = (3R)-hydroxyhexadecanoyl-[ACP] + NADP(+) [RHEA:41904]
  3-oxohexanoyl-[ACP] + NADPH + H(+) = (3R)-hydroxyhexanoyl-[ACP] + NADP(+) [RHEA:41824]
  hexadecanoyl-[ACP] + malonyl-[ACP] + H(+) = 3-oxooctadecanoyl-[ACP] + holo-[ACP] + CO2 [RHEA:41916]
  (2E)-butenoyl-[ACP] + NADPH + H(+) = butanoyl-[ACP] + NADP(+) [RHEA:41812]
  3-oxobutanoyl-[ACP] + NADPH + H(+) = (3R)-hydroxybutanoyl-[ACP] + NADP(+) [RHEA:41804]
  (3R)-hydroxydodecanoyl-[ACP] = (2E)-dodecenoyl-[ACP] + H2O [RHEA:41876]
  (3R)-hydroxytetradecanoyl-[ACP] = (2E)-tetradecenoyl-[ACP] + H2O [RHEA:41892]
  (3R)-hydroxyhexanoyl-[ACP] = (2E)-hexenoyl-[ACP] + H2O [RHEA:41828]
  3-oxodecanoyl-[ACP] + NADPH + H(+) = (3R)-hydroxydecanoyl-[ACP] + NADP(+) [RHEA:41856]
  3-oxooctanoyl-[ACP] + NADPH + H(+) = (3R)-hydroxyoctanoyl-[ACP] + NADP(+) [RHEA:41840]
  (3R)-hydroxybutanoyl-[ACP] = (2E)-butenoyl-[ACP] + H2O [RHEA:41808]
  (2E)-octenoyl-[ACP] + NADPH + H(+) = octanoyl-[ACP] + NADP(+) [RHEA:41848]
  (3R)-hydroxyoctadecanoyl-[ACP] = (2E)-octadecenoyl-[ACP] + H2O [RHEA:41924]
  (2E)-octadecenoyl-[ACP] + NADPH + H(+) = octadecanoyl-[ACP] + NADP(+) [RHEA:41928]
  acetyl-[ACP] + malonyl-[ACP] + H(+) = 3-oxobutanoyl-[ACP] + holo-[ACP] + CO2 [RHEA:41800]
  3-oxotetradecanoyl-[ACP] + NADPH + H(+) = (3R)-hydroxytetradecanoyl-[ACP] + NADP(+) [RHEA:41888]
  (2E)-decenoyl-[ACP] + NADPH + H(+) = decanoyl-[ACP] + NADP(+) [RHEA:41864]
  (2E)-dodecenoyl-[ACP] + NADPH + H(+) = dodecanoyl-[ACP] + NADP(+) [RHEA:41880]
  (2E)-hexenoyl-[ACP] + NADPH + H(+) = hexanoyl-[ACP] + NADP(+) [RHEA:41832]
  (2E)-hexadecenoyl-[ACP] + NADPH + H(+) = hexadecanoyl-[ACP] + NADP(+) [RHEA:41912]
  3-oxododecanoyl-[ACP] + NADPH + H(+) = (3R)-hydroxydodecanoyl-[ACP] + NADP(+) [RHEA:41872]
  (2E)-tetradecenoyl-[ACP] + NADPH + H(+) = tetradecanoyl-[ACP] + NADP(+) [RHEA:41896]
  tetradecanoyl-[ACP] + H2O = tetradecanoate + holo-[ACP] + H(+) [RHEA:30123]
  3-oxooctadecanoyl-[ACP] + NADPH + H(+) = (3R)-hydroxyoctadecanoyl-[ACP] + NADP(+) [RHEA:41920]
  holo-[ACP] + acetyl-CoA = acetyl-[ACP] + CoA [RHEA:41788]
  hexadecanoyl-[ACP] + H2O = hexadecanoate + holo-[ACP] + H(+) [RHEA:41932]
Member: 3-hydroxyacyl-[acyl-carrier-protein] dehydratase (EC 4.2.1.59); 3-oxoacyl-[acyl-carrier-protein] reductase (EC 1.1.1.100); beta-ketoacyl-[acyl-carrier-protein] synthase I (EC 2.3.1.41); [acyl-carrier-protein] S-malonyltransferase (EC 2.3.1.39); enoyl-[acyl-carrier-protein] reductase (NADPH, Re-specific) (EC 1.3.1.39); enoyl-[acyl-carrier-protein] reductase (EC 1.3.1.104); oleoyl-[acyl-carrier-protein] hydrolase (EC 3.1.2.14); [acyl-carrier-protein] S-acetyltransferase (EC 2.3.1.38). Genes: FASN (Q076H7)
  a (3R)-hydroxyacyl-[ACP] = a (2E)-enoyl-[ACP] + H2O [RHEA:13097]
  (3R)-hydroxydecanoyl-[ACP] = (2E)-decenoyl-[ACP] + H2O [RHEA:41860]
  a (3R)-hydroxyacyl-[ACP] + NADP(+) = a 3-oxoacyl-[ACP] + NADPH + H(+) [RHEA:17397]
  a fatty acyl-[ACP] + malonyl-[ACP] + H(+) = a 3-oxoacyl-[ACP] + holo-[ACP] + CO2 [RHEA:22836]
  holo-[ACP] + malonyl-CoA = malonyl-[ACP] + CoA [RHEA:41792]
  dodecanoyl-[ACP] + malonyl-[ACP] + H(+) = 3-oxotetradecanoyl-[ACP] + holo-[ACP] + CO2 [RHEA:41884]
  tetradecanoyl-[ACP] + malonyl-[ACP] + H(+) = 3-oxohexadecanoyl-[ACP] + holo-[ACP] + CO2 [RHEA:41900]
  octanoyl-[ACP] + malonyl-[ACP] + H(+) = 3-oxodecanoyl-[ACP] + holo-[ACP] + CO2 [RHEA:41852]
  hexanoyl-[ACP] + malonyl-[ACP] + H(+) = 3-oxooctanoyl-[ACP] + holo-[ACP] + CO2 [RHEA:41836]
  decanoyl-[ACP] + malonyl-[ACP] + H(+) = 3-oxododecanoyl-[ACP] + holo-[ACP] + CO2 [RHEA:41868]
  butanoyl-[ACP] + malonyl-[ACP] + H(+) = 3-oxohexanoyl-[ACP] + holo-[ACP] + CO2 [RHEA:41820]
  a 2,3-saturated acyl-[ACP] + NADP(+) = a (2E)-enoyl-[ACP] + NADPH + H(+) [RHEA:22564]
  (3R)-hydroxyhexadecanoyl-[ACP] = (2E)-hexadecenoyl-[ACP] + H2O [RHEA:41908]
  3-oxohexadecanoyl-[ACP] + NADPH + H(+) = (3R)-hydroxyhexadecanoyl-[ACP] + NADP(+) [RHEA:41904]
  (3R)-hydroxyoctanoyl-[ACP] = (2E)-octenoyl-[ACP] + H2O [RHEA:41844]
  3-oxobutanoyl-[ACP] + NADPH + H(+) = (3R)-hydroxybutanoyl-[ACP] + NADP(+) [RHEA:41804]
  (2E)-butenoyl-[ACP] + NADPH + H(+) = butanoyl-[ACP] + NADP(+) [RHEA:41812]
  (3R)-hydroxydodecanoyl-[ACP] = (2E)-dodecenoyl-[ACP] + H2O [RHEA:41876]
  (3R)-hydroxyhexanoyl-[ACP] = (2E)-hexenoyl-[ACP] + H2O [RHEA:41828]
  3-oxodecanoyl-[ACP] + NADPH + H(+) = (3R)-hydroxydecanoyl-[ACP] + NADP(+) [RHEA:41856]
  3-oxooctanoyl-[ACP] + NADPH + H(+) = (3R)-hydroxyoctanoyl-[ACP] + NADP(+) [RHEA:41840]
  (3R)-hydroxytetradecanoyl-[ACP] = (2E)-tetradecenoyl-[ACP] + H2O [RHEA:41892]
  3-oxohexanoyl-[ACP] + NADPH + H(+) = (3R)-hydroxyhexanoyl-[ACP] + NADP(+) [RHEA:41824]
  hexadecanoyl-[ACP] + malonyl-[ACP] + H(+) = 3-oxooctadecanoyl-[ACP] + holo-[ACP] + CO2 [RHEA:41916]
  (3R)-hydroxybutanoyl-[ACP] = (2E)-butenoyl-[ACP] + H2O [RHEA:41808]
  (2E)-octadecenoyl-[ACP] + NADPH + H(+) = octadecanoyl-[ACP] + NADP(+) [RHEA:41928]
  tetradecanoyl-[ACP] + H2O = tetradecanoate + holo-[ACP] + H(+) [RHEA:30123]
  (2E)-decenoyl-[ACP] + NADPH + H(+) = decanoyl-[ACP] + NADP(+) [RHEA:41864]
  (2E)-dodecenoyl-[ACP] + NADPH + H(+) = dodecanoyl-[ACP] + NADP(+) [RHEA:41880]
  acetyl-[ACP] + malonyl-[ACP] + H(+) = 3-oxobutanoyl-[ACP] + holo-[ACP] + CO2 [RHEA:41800]
  3-oxotetradecanoyl-[ACP] + NADPH + H(+) = (3R)-hydroxytetradecanoyl-[ACP] + NADP(+) [RHEA:41888]
  (2E)-hexenoyl-[ACP] + NADPH + H(+) = hexanoyl-[ACP] + NADP(+) [RHEA:41832]
  (2E)-hexadecenoyl-[ACP] + NADPH + H(+) = hexadecanoyl-[ACP] + NADP(+) [RHEA:41912]
  (2E)-octenoyl-[ACP] + NADPH + H(+) = octanoyl-[ACP] + NADP(+) [RHEA:41848]
  (3R)-hydroxyoctadecanoyl-[ACP] = (2E)-octadecenoyl-[ACP] + H2O [RHEA:41924]
  3-oxooctadecanoyl-[ACP] + NADPH + H(+) = (3R)-hydroxyoctadecanoyl-[ACP] + NADP(+) [RHEA:41920]
  (2E)-tetradecenoyl-[ACP] + NADPH + H(+) = tetradecanoyl-[ACP] + NADP(+) [RHEA:41896]
  hexadecanoyl-[ACP] + H2O = hexadecanoate + holo-[ACP] + H(+) [RHEA:41932]
  3-oxododecanoyl-[ACP] + NADPH + H(+) = (3R)-hydroxydodecanoyl-[ACP] + NADP(+) [RHEA:41872]
  holo-[ACP] + acetyl-CoA = acetyl-[ACP] + CoA [RHEA:41788]
Member: 3-hydroxyacyl-[acyl-carrier-protein] dehydratase (EC 4.2.1.59); 3-oxoacyl-[acyl-carrier-protein] reductase (EC 1.1.1.100); beta-ketoacyl-[acyl-carrier-protein] synthase I (EC 2.3.1.41); [acyl-carrier-protein] S-malonyltransferase (EC 2.3.1.39); enoyl-[acyl-carrier-protein] reductase (NADPH, Re-specific) (EC 1.3.1.39); enoyl-[acyl-carrier-protein] reductase (EC 1.3.1.104); [acyl-carrier-protein] S-acetyltransferase (EC 2.3.1.38); oleoyl-[acyl-carrier-protein] hydrolase (EC 3.1.2.14). Genes: FASN (A0A452F5L4)
  a (3R)-hydroxyacyl-[ACP] = a (2E)-enoyl-[ACP] + H2O [RHEA:13097]
  (3R)-hydroxydecanoyl-[ACP] = (2E)-decenoyl-[ACP] + H2O [RHEA:41860]
  a (3R)-hydroxyacyl-[ACP] + NADP(+) = a 3-oxoacyl-[ACP] + NADPH + H(+) [RHEA:17397]
  a fatty acyl-[ACP] + malonyl-[ACP] + H(+) = a 3-oxoacyl-[ACP] + holo-[ACP] + CO2 [RHEA:22836]
  holo-[ACP] + malonyl-CoA = malonyl-[ACP] + CoA [RHEA:41792]
  dodecanoyl-[ACP] + malonyl-[ACP] + H(+) = 3-oxotetradecanoyl-[ACP] + holo-[ACP] + CO2 [RHEA:41884]
  tetradecanoyl-[ACP] + malonyl-[ACP] + H(+) = 3-oxohexadecanoyl-[ACP] + holo-[ACP] + CO2 [RHEA:41900]
  decanoyl-[ACP] + malonyl-[ACP] + H(+) = 3-oxododecanoyl-[ACP] + holo-[ACP] + CO2 [RHEA:41868]
  hexanoyl-[ACP] + malonyl-[ACP] + H(+) = 3-oxooctanoyl-[ACP] + holo-[ACP] + CO2 [RHEA:41836]
  octanoyl-[ACP] + malonyl-[ACP] + H(+) = 3-oxodecanoyl-[ACP] + holo-[ACP] + CO2 [RHEA:41852]
  butanoyl-[ACP] + malonyl-[ACP] + H(+) = 3-oxohexanoyl-[ACP] + holo-[ACP] + CO2 [RHEA:41820]
  a 2,3-saturated acyl-[ACP] + NADP(+) = a (2E)-enoyl-[ACP] + NADPH + H(+) [RHEA:22564]
  (3R)-hydroxyhexadecanoyl-[ACP] = (2E)-hexadecenoyl-[ACP] + H2O [RHEA:41908]
  (3R)-hydroxydodecanoyl-[ACP] = (2E)-dodecenoyl-[ACP] + H2O [RHEA:41876]
  3-oxobutanoyl-[ACP] + NADPH + H(+) = (3R)-hydroxybutanoyl-[ACP] + NADP(+) [RHEA:41804]
  (2E)-butenoyl-[ACP] + NADPH + H(+) = butanoyl-[ACP] + NADP(+) [RHEA:41812]
  (3R)-hydroxyoctanoyl-[ACP] = (2E)-octenoyl-[ACP] + H2O [RHEA:41844]
  3-oxohexadecanoyl-[ACP] + NADPH + H(+) = (3R)-hydroxyhexadecanoyl-[ACP] + NADP(+) [RHEA:41904]
  (3R)-hydroxyhexanoyl-[ACP] = (2E)-hexenoyl-[ACP] + H2O [RHEA:41828]
  3-oxodecanoyl-[ACP] + NADPH + H(+) = (3R)-hydroxydecanoyl-[ACP] + NADP(+) [RHEA:41856]
  (3R)-hydroxytetradecanoyl-[ACP] = (2E)-tetradecenoyl-[ACP] + H2O [RHEA:41892]
  3-oxohexanoyl-[ACP] + NADPH + H(+) = (3R)-hydroxyhexanoyl-[ACP] + NADP(+) [RHEA:41824]
  hexadecanoyl-[ACP] + malonyl-[ACP] + H(+) = 3-oxooctadecanoyl-[ACP] + holo-[ACP] + CO2 [RHEA:41916]
  3-oxooctanoyl-[ACP] + NADPH + H(+) = (3R)-hydroxyoctanoyl-[ACP] + NADP(+) [RHEA:41840]
  (3R)-hydroxybutanoyl-[ACP] = (2E)-butenoyl-[ACP] + H2O [RHEA:41808]
  acetyl-[ACP] + malonyl-[ACP] + H(+) = 3-oxobutanoyl-[ACP] + holo-[ACP] + CO2 [RHEA:41800]
  3-oxotetradecanoyl-[ACP] + NADPH + H(+) = (3R)-hydroxytetradecanoyl-[ACP] + NADP(+) [RHEA:41888]
  (2E)-decenoyl-[ACP] + NADPH + H(+) = decanoyl-[ACP] + NADP(+) [RHEA:41864]
  (2E)-dodecenoyl-[ACP] + NADPH + H(+) = dodecanoyl-[ACP] + NADP(+) [RHEA:41880]
  (2E)-octadecenoyl-[ACP] + NADPH + H(+) = octadecanoyl-[ACP] + NADP(+) [RHEA:41928]
  (2E)-octenoyl-[ACP] + NADPH + H(+) = octanoyl-[ACP] + NADP(+) [RHEA:41848]
  (3R)-hydroxyoctadecanoyl-[ACP] = (2E)-octadecenoyl-[ACP] + H2O [RHEA:41924]
  holo-[ACP] + acetyl-CoA = acetyl-[ACP] + CoA [RHEA:41788]
  tetradecanoyl-[ACP] + H2O = tetradecanoate + holo-[ACP] + H(+) [RHEA:30123]
  3-oxooctadecanoyl-[ACP] + NADPH + H(+) = (3R)-hydroxyoctadecanoyl-[ACP] + NADP(+) [RHEA:41920]
  (2E)-tetradecenoyl-[ACP] + NADPH + H(+) = tetradecanoyl-[ACP] + NADP(+) [RHEA:41896]
  3-oxododecanoyl-[ACP] + NADPH + H(+) = (3R)-hydroxydodecanoyl-[ACP] + NADP(+) [RHEA:41872]
  (2E)-hexenoyl-[ACP] + NADPH + H(+) = hexanoyl-[ACP] + NADP(+) [RHEA:41832]
  (2E)-hexadecenoyl-[ACP] + NADPH + H(+) = hexadecanoyl-[ACP] + NADP(+) [RHEA:41912]
  hexadecanoyl-[ACP] + H2O = hexadecanoate + holo-[ACP] + H(+) [RHEA:41932]
Member: 3-hydroxyacyl-[acyl-carrier-protein] dehydratase (EC 4.2.1.59); 3-oxoacyl-[acyl-carrier-protein] reductase (EC 1.1.1.100); beta-ketoacyl-[acyl-carrier-protein] synthase I (EC 2.3.1.41); [acyl-carrier-protein] S-malonyltransferase (EC 2.3.1.39); enoyl-[acyl-carrier-protein] reductase (NADPH, Re-specific) (EC 1.3.1.39); enoyl-[acyl-carrier-protein] reductase (EC 1.3.1.104); oleoyl-[acyl-carrier-protein] hydrolase (EC 3.1.2.14); [acyl-carrier-protein] S-acetyltransferase (EC 2.3.1.38). Genes: FASN (Q06B57)
  a (3R)-hydroxyacyl-[ACP] = a (2E)-enoyl-[ACP] + H2O [RHEA:13097]
  (3R)-hydroxydecanoyl-[ACP] = (2E)-decenoyl-[ACP] + H2O [RHEA:41860]
  a (3R)-hydroxyacyl-[ACP] + NADP(+) = a 3-oxoacyl-[ACP] + NADPH + H(+) [RHEA:17397]
  a fatty acyl-[ACP] + malonyl-[ACP] + H(+) = a 3-oxoacyl-[ACP] + holo-[ACP] + CO2 [RHEA:22836]
  holo-[ACP] + malonyl-CoA = malonyl-[ACP] + CoA [RHEA:41792]
  tetradecanoyl-[ACP] + malonyl-[ACP] + H(+) = 3-oxohexadecanoyl-[ACP] + holo-[ACP] + CO2 [RHEA:41900]
  decanoyl-[ACP] + malonyl-[ACP] + H(+) = 3-oxododecanoyl-[ACP] + holo-[ACP] + CO2 [RHEA:41868]
  octanoyl-[ACP] + malonyl-[ACP] + H(+) = 3-oxodecanoyl-[ACP] + holo-[ACP] + CO2 [RHEA:41852]
  hexanoyl-[ACP] + malonyl-[ACP] + H(+) = 3-oxooctanoyl-[ACP] + holo-[ACP] + CO2 [RHEA:41836]
  dodecanoyl-[ACP] + malonyl-[ACP] + H(+) = 3-oxotetradecanoyl-[ACP] + holo-[ACP] + CO2 [RHEA:41884]
  butanoyl-[ACP] + malonyl-[ACP] + H(+) = 3-oxohexanoyl-[ACP] + holo-[ACP] + CO2 [RHEA:41820]
  a 2,3-saturated acyl-[ACP] + NADP(+) = a (2E)-enoyl-[ACP] + NADPH + H(+) [RHEA:22564]
  (3R)-hydroxyhexadecanoyl-[ACP] = (2E)-hexadecenoyl-[ACP] + H2O [RHEA:41908]
  (3R)-hydroxyhexanoyl-[ACP] = (2E)-hexenoyl-[ACP] + H2O [RHEA:41828]
  3-oxodecanoyl-[ACP] + NADPH + H(+) = (3R)-hydroxydecanoyl-[ACP] + NADP(+) [RHEA:41856]
  (3R)-hydroxybutanoyl-[ACP] = (2E)-butenoyl-[ACP] + H2O [RHEA:41808]
  3-oxohexanoyl-[ACP] + NADPH + H(+) = (3R)-hydroxyhexanoyl-[ACP] + NADP(+) [RHEA:41824]
  hexadecanoyl-[ACP] + malonyl-[ACP] + H(+) = 3-oxooctadecanoyl-[ACP] + holo-[ACP] + CO2 [RHEA:41916]
  (3R)-hydroxydodecanoyl-[ACP] = (2E)-dodecenoyl-[ACP] + H2O [RHEA:41876]
  (3R)-hydroxytetradecanoyl-[ACP] = (2E)-tetradecenoyl-[ACP] + H2O [RHEA:41892]
  (3R)-hydroxyoctanoyl-[ACP] = (2E)-octenoyl-[ACP] + H2O [RHEA:41844]
  3-oxohexadecanoyl-[ACP] + NADPH + H(+) = (3R)-hydroxyhexadecanoyl-[ACP] + NADP(+) [RHEA:41904]
  (2E)-butenoyl-[ACP] + NADPH + H(+) = butanoyl-[ACP] + NADP(+) [RHEA:41812]
  3-oxobutanoyl-[ACP] + NADPH + H(+) = (3R)-hydroxybutanoyl-[ACP] + NADP(+) [RHEA:41804]
  3-oxooctanoyl-[ACP] + NADPH + H(+) = (3R)-hydroxyoctanoyl-[ACP] + NADP(+) [RHEA:41840]
  3-oxooctadecanoyl-[ACP] + NADPH + H(+) = (3R)-hydroxyoctadecanoyl-[ACP] + NADP(+) [RHEA:41920]
  hexadecanoyl-[ACP] + H2O = hexadecanoate + holo-[ACP] + H(+) [RHEA:41932]
  holo-[ACP] + acetyl-CoA = acetyl-[ACP] + CoA [RHEA:41788]
  (2E)-hexenoyl-[ACP] + NADPH + H(+) = hexanoyl-[ACP] + NADP(+) [RHEA:41832]
  (2E)-hexadecenoyl-[ACP] + NADPH + H(+) = hexadecanoyl-[ACP] + NADP(+) [RHEA:41912]
  tetradecanoyl-[ACP] + H2O = tetradecanoate + holo-[ACP] + H(+) [RHEA:30123]
  3-oxododecanoyl-[ACP] + NADPH + H(+) = (3R)-hydroxydodecanoyl-[ACP] + NADP(+) [RHEA:41872]
  acetyl-[ACP] + malonyl-[ACP] + H(+) = 3-oxobutanoyl-[ACP] + holo-[ACP] + CO2 [RHEA:41800]
  3-oxotetradecanoyl-[ACP] + NADPH + H(+) = (3R)-hydroxytetradecanoyl-[ACP] + NADP(+) [RHEA:41888]
  (2E)-decenoyl-[ACP] + NADPH + H(+) = decanoyl-[ACP] + NADP(+) [RHEA:41864]
  (2E)-dodecenoyl-[ACP] + NADPH + H(+) = dodecanoyl-[ACP] + NADP(+) [RHEA:41880]
  (2E)-octenoyl-[ACP] + NADPH + H(+) = octanoyl-[ACP] + NADP(+) [RHEA:41848]
  (3R)-hydroxyoctadecanoyl-[ACP] = (2E)-octadecenoyl-[ACP] + H2O [RHEA:41924]
  (2E)-tetradecenoyl-[ACP] + NADPH + H(+) = tetradecanoyl-[ACP] + NADP(+) [RHEA:41896]
  (2E)-octadecenoyl-[ACP] + NADPH + H(+) = octadecanoyl-[ACP] + NADP(+) [RHEA:41928]
Member: beta-ketoacyl-[acyl-carrier-protein] synthase I (EC 2.3.1.41). Genes: OXSM (G1DG87)
  a fatty acyl-[ACP] + malonyl-[ACP] + H(+) = a 3-oxoacyl-[ACP] + holo-[ACP] + CO2 [RHEA:22836]
  hexanoyl-[ACP] + malonyl-[ACP] + H(+) = 3-oxooctanoyl-[ACP] + holo-[ACP] + CO2 [RHEA:41836]
  decanoyl-[ACP] + malonyl-[ACP] + H(+) = 3-oxododecanoyl-[ACP] + holo-[ACP] + CO2 [RHEA:41868]
  tetradecanoyl-[ACP] + malonyl-[ACP] + H(+) = 3-oxohexadecanoyl-[ACP] + holo-[ACP] + CO2 [RHEA:41900]
  dodecanoyl-[ACP] + malonyl-[ACP] + H(+) = 3-oxotetradecanoyl-[ACP] + holo-[ACP] + CO2 [RHEA:41884]
  octanoyl-[ACP] + malonyl-[ACP] + H(+) = 3-oxodecanoyl-[ACP] + holo-[ACP] + CO2 [RHEA:41852]
  butanoyl-[ACP] + malonyl-[ACP] + H(+) = 3-oxohexanoyl-[ACP] + holo-[ACP] + CO2 [RHEA:41820]
Member: beta-ketoacyl-[acyl-carrier-protein] synthase I (EC 2.3.1.41). Genes: OXSM (A0A452FIJ7)
  a fatty acyl-[ACP] + malonyl-[ACP] + H(+) = a 3-oxoacyl-[ACP] + holo-[ACP] + CO2 [RHEA:22836]
  octanoyl-[ACP] + malonyl-[ACP] + H(+) = 3-oxodecanoyl-[ACP] + holo-[ACP] + CO2 [RHEA:41852]
  tetradecanoyl-[ACP] + malonyl-[ACP] + H(+) = 3-oxohexadecanoyl-[ACP] + holo-[ACP] + CO2 [RHEA:41900]
  dodecanoyl-[ACP] + malonyl-[ACP] + H(+) = 3-oxotetradecanoyl-[ACP] + holo-[ACP] + CO2 [RHEA:41884]
  decanoyl-[ACP] + malonyl-[ACP] + H(+) = 3-oxododecanoyl-[ACP] + holo-[ACP] + CO2 [RHEA:41868]
  hexanoyl-[ACP] + malonyl-[ACP] + H(+) = 3-oxooctanoyl-[ACP] + holo-[ACP] + CO2 [RHEA:41836]
  butanoyl-[ACP] + malonyl-[ACP] + H(+) = 3-oxohexanoyl-[ACP] + holo-[ACP] + CO2 [RHEA:41820]
Member: very-long-chain 3-oxoacyl-CoA synthase (EC 2.3.1.199). Genes: elovl1 (V5N403), ELOVL7 (A0A452DNN6), ELOVL1 (A0A452E079), ELOVL4 (A0A452EZK2)
  a very-long-chain acyl-CoA + malonyl-CoA + H(+) = a very-long-chain 3-oxoacyl-CoA + CO2 + CoA [RHEA:32727]
Member: very-long-chain 3-oxoacyl-CoA synthase (EC 2.3.1.199). Genes: ELOVL6 (A0A452G5P6)
  a very-long-chain acyl-CoA + malonyl-CoA + H(+) = a very-long-chain 3-oxoacyl-CoA + CO2 + CoA [RHEA:32727]
  hexadecanoyl-CoA + malonyl-CoA + H(+) = 3-oxooctadecanoyl-CoA + CO2 + CoA [RHEA:35315]
  (9Z,12Z)-octadecadienoyl-CoA + malonyl-CoA + H(+) = (11Z,14Z)-3-oxoicosa-11,14-dienoyl-CoA + CO2 + CoA [RHEA:36503]
  (9Z,12Z,15Z)-octadecatrienoyl-CoA + malonyl-CoA + H(+) = (11Z,14Z,17Z)-3-oxoeicosatrienoyl-CoA + CO2 + CoA [RHEA:36523]
  (9Z)-octadecenoyl-CoA + malonyl-CoA + H(+) = 3-oxo-(11Z)-eicosenoyl-CoA + CO2 + CoA [RHEA:36511]
  (9Z)-hexadecenoyl-CoA + malonyl-CoA + H(+) = 3-oxo-(11Z)-octadecenoyl-CoA + CO2 + CoA [RHEA:39675]
  dodecanoyl-CoA + malonyl-CoA + H(+) = 3-oxotetradecanoyl-CoA + CO2 + CoA [RHEA:60140]
  tetradecanoyl-CoA + malonyl-CoA + H(+) = 3-oxohexadecanoyl-CoA + CO2 + CoA [RHEA:39167]
Member: very-long-chain 3-oxoacyl-CoA synthase (EC 2.3.1.199). Genes: ELOVL6 (A0A096ZEB3)
  a very-long-chain acyl-CoA + malonyl-CoA + H(+) = a very-long-chain 3-oxoacyl-CoA + CO2 + CoA [RHEA:32727]
  hexadecanoyl-CoA + malonyl-CoA + H(+) = 3-oxooctadecanoyl-CoA + CO2 + CoA [RHEA:35315]
  (9Z)-octadecenoyl-CoA + malonyl-CoA + H(+) = 3-oxo-(11Z)-eicosenoyl-CoA + CO2 + CoA [RHEA:36511]
  (9Z,12Z)-octadecadienoyl-CoA + malonyl-CoA + H(+) = (11Z,14Z)-3-oxoicosa-11,14-dienoyl-CoA + CO2 + CoA [RHEA:36503]
  (9Z,12Z,15Z)-octadecatrienoyl-CoA + malonyl-CoA + H(+) = (11Z,14Z,17Z)-3-oxoeicosatrienoyl-CoA + CO2 + CoA [RHEA:36523]
  (9Z)-hexadecenoyl-CoA + malonyl-CoA + H(+) = 3-oxo-(11Z)-octadecenoyl-CoA + CO2 + CoA [RHEA:39675]
  dodecanoyl-CoA + malonyl-CoA + H(+) = 3-oxotetradecanoyl-CoA + CO2 + CoA [RHEA:60140]
  tetradecanoyl-CoA + malonyl-CoA + H(+) = 3-oxohexadecanoyl-CoA + CO2 + CoA [RHEA:39167]
Member: [acyl-carrier-protein] S-malonyltransferase (EC 2.3.1.39). Genes: MCAT (A0A452EW96)
  holo-[ACP] + malonyl-CoA = malonyl-[ACP] + CoA [RHEA:41792]
Member: very-long-chain (3R)-3-hydroxyacyl-CoA dehydratase (EC 4.2.1.134). Genes: HACD4 (A0A452DST9), HACD3 (A0A452FG05), HACD2 (A0A452FUH1), HACD1 (A0A452G5R7)
  a very-long-chain (3R)-3-hydroxyacyl-CoA = a very-long-chain (2E)-enoyl-CoA + H2O [RHEA:45812]
  (3R)-hydroxyhexadecanoyl-CoA = (2E)-hexadecenoyl-CoA + H2O [RHEA:39159]
Other members. Genes: ELOVL1 (A0A452E0Q9)
